One subsystem of AGORA2 Haemophilus parahaemolyticus CCUG 3716 3716T, a genome-scale metabolic model of Haemophilus parahaemolyticus CCUG 3716 3716T, version 2.01: 6 reactions and 7 genes.
Reactions are grouped by the subsystem they have in other AGORA2 strains.

reaction | equation | compartment | EC | gene rule | PMID
Formate Dehydrogenase | Formate + NAD+ -> CO2 + NADH | cytoplasm | 1.2.1.2 | B0185_RS01220 or B0185_RS01215 or B0185_RS01225 | -
Glycolaldehyde dehydrogenase | glycolaldehyde + H2O + NAD+ <-> glycolate + 2 H+ + NADH | cytoplasm | 1.2.1.21 | B0185_RS07465 | -
Glycolate dehydrogenase (NAD) | glyoxylate + H+ + NADH -> glycolate + NAD+ | cytoplasm | 1.1.1.26 | unknown gene and B0185_RS08425 | -
Glycolate Dehydrogenase (NADP) | glyoxylate + H+ + NADPH -> glycolate + NADP+ | cytoplasm | 1.1.1.79 | B0185_RS08425 and unknown gene | -
lacaldehyde reductase (S-propane-1,2-diol forming) | H+ + (S)-lactaldehyde + NADH <-> (S)-propane-1,2-diol + NAD+ | cytoplasm | 1.1.1.77 | B0185_RS04095 | -
Phosphoglycolate Phosphatase | 2-phosphonatoglycolate(3-) + H2O -> glycolate + phosphate | cytoplasm | 3.1.3.18 | B0185_RS05750 | -

Genes: B0185_RS01220, B0185_RS01215, B0185_RS01225, B0185_RS07465, B0185_RS08425, B0185_RS04095, B0185_RS05750

Subsystem: Glyoxylate and dicarboxylate metabolism